Thiamine diphosphate biosynthesis in Pedobacter kyungheensis

Class: Cofactor biosynthesis. Proteins placed by automatic annotation (unreviewed entries).

Sub-pathway: thiamine phosphate from 4-amino-2-methyl-5-diphosphomethylpyrimidine and 4-methyl-5-(2-phosphoethyl)-thiazole
Step 1 of 1: thiamine phosphate synthase (EC 2.5.1.3). Genes: thiE (OC25_25545, A0A0C1D629)
  4-methyl-5-(2-phosphooxyethyl)-thiazole + 4-amino-2-methyl-5-(diphosphooxymethyl)pyrimidine + H(+) = thiamine phosphate + diphosphate [RHEA:22328]
  2-[(2R,5Z)-2-carboxy-4-methylthiazol-5(2H)-ylidene]ethyl phosphate + 4-amino-2-methyl-5-(diphosphooxymethyl)pyrimidine + 2 H(+) = thiamine phosphate + CO2 + diphosphate [RHEA:47844]
  2-(2-carboxy-4-methylthiazol-5-yl)ethyl phosphate + 4-amino-2-methyl-5-(diphosphooxymethyl)pyrimidine + 2 H(+) = thiamine phosphate + CO2 + diphosphate [RHEA:47848]

Sub-pathway: thiamine diphosphate from thiamine phosphate
Step 1 of 1: thiamine-phosphate kinase (EC 2.7.4.16). Genes: thiL (OC25_19780, A0A0C1FFN2)
  thiamine phosphate + ATP = thiamine diphosphate + ADP [RHEA:15913]

Not placed at a step:
Member: phosphomethylpyrimidine synthase (EC 4.1.99.17). Genes: thiC (OC25_25555, A0A0C1FMR7)
  5-amino-1-(5-phospho-beta-D-ribosyl)imidazole + S-adenosyl-L-methionine = 4-amino-2-methyl-5-(phosphooxymethyl)pyrimidine + CO + 5'-deoxyadenosine + formate + L-methionine + 3 H(+) [RHEA:24840]
Member: thiazole synthase (EC 2.8.1.10). Genes: thiG (OC25_25540, A0A0C1F7R3)
  [ThiS sulfur-carrier protein]-C-terminal-Gly-aminoethanethioate + 2-iminoacetate + 1-deoxy-D-xylulose 5-phosphate = [ThiS sulfur-carrier protein]-C-terminal Gly-Gly + 2-[(2R,5Z)-2-carboxy-4-methylthiazol-5(2H)-ylidene]ethyl phosphate + 2 H2O + H(+) [RHEA:26297]
